EMBL GEMs Thermacetogenium phaeum DSM 12270, a genome-scale metabolic model of Thermacetogenium phaeum DSM 12270: subsystems with one or two reactions
The model file names no subsystems; reactions are grouped by the subsystem or pathway that their identifiers have in BiGG, VMH, KEGG or MetaCyc, so a group may be only a fragment of its pathway.

- 4-Aminobutanal + H2O + NADP+ => 4-Aminobutanoate + 2 H+ + NADPH in the cytosol. 4-Aminobutyraldehyde:NAD+ oxidoreductase (EC 1.2.1.3), no gene assigned.
Subsystem: Urea cycle and metabolism of amino groups

- 5-Carboxymethyl-2-hydroxymuconate => 5-Carboxy-2-oxohept-3-enedioate in the cytosol. 5 carboxymethyl 2 hydroxymuconate delta isomerase (EC 5.3.3.10), no gene assigned.
Subsystem: Tyrosine metabolism

- N-Acetyl-D-glucosamine 6-phosphate <=> N-Acetyl-D-glucosamine 1-phosphate in the cytosol. Phosphoacetylglucosamine mutase (EC 5.4.2.3), no gene assigned.
Subsystem: Aminosugars metabolism

- Acyl carrier protein + H2O => Apoprotein + H+ + Pantetheine 4'-phosphate in the cytosol. [acyl-carrier-protein] phosphodiesterase (EC 3.1.4.14), encoded by WP_015050420.1.
Subsystem: Vitamins & Cofactor Biosynthesis

- DAMP + DATP <=> 2 DADP in the cytosol. Adenylate kinase (d form), encoded by WP_015051600.1.
Subsystem: Nucleotides

- 5-amino-1-(5-phospho-D-ribosyl)imidazole + 2 H+ => 4-Amino-5-hydroxymethyl-2-methylpyrimidine + Glycolaldehyde + Phosphate in the cytosol. 4 amino 5 hydroxymethyl 2 methylpyrimidine synthetase, encoded by WP_015050861.1 or WP_015051289.1.
- H2O + Thiamin => 4-Amino-5-hydroxymethyl-2-methylpyrimidine + 4-Methyl-5-(2-hydroxyethyl)-thiazole + H+ in the cytosol. Thiaminase (EC 3.5.99.2), no gene assigned.
Subsystem: Thiamine metabolism

- 5-amino-1-(5-phospho-D-ribosyl)imidazole + CO2 <=> 5-amino-1-(5-phospho-D-ribosyl)imidazole-4-carboxylate + H+ in the cytosol. Phosphoribosylaminoimidazole carboxylase (EC 4.1.1.21), encoded by WP_015049953.1.
Subsystem: IMP Biosynthesis

- H2O + NAD+ + Indole 3 acetaldehyde => 2 H+ + NADH + Indole 3 acetate in the cytosol. Aldehyde dehydrogenase (indole-3-acetaldehyde, NAD) (EC 1.2.1.3), no gene assigned.
- 2-Oxoglutarate + L-Tryptophan <=> L-Glutamate + Indolepyruvate in the cytosol. Tryptophan transaminase (EC 2.6.1.27), encoded by WP_015050594.1 or WP_028991158.1.
Subsystem: Tryptophan metabolism

- L-Arabinose + H+ + NADPH <=> NADP+ + L Arabinitol in the cytosol. Arabinose reductase (EC 1.1.1.2, 1.1.1.21), encoded by WP_015051240.1.
Subsystem: Carbohydrates and related molecules

- ATP + CoA + 4 H+ + Benzoate => AMP + Diphosphate + Benzoyl-CoA in the cytosol. Benzoate CoA ligase (EC 6.2.1.25), no gene assigned.
- CoA + 4 H+ + O-Succinylbenzoyl-CoA <=> Succinyl-CoA + Benzoyl-CoA in the cytosol. Benzoylsuccinyl-CoA thiolase, no gene assigned.
Subsystem: Aromatic Compound degradation

- Dethiobiotin + 2 Sulfur => Biotin + H+ + Hydrogen sulfide in the cytosol. Biotin synthase (EC 2.8.1.6), encoded by WP_015049291.1.
Subsystem: Coenzymes and prosthetic groups

- 2 H2O + Cyanophycin (multi-Larginyl-poli [L--aspartic acid]) polimer (n+2) => L-Arginine + L-Aspartate + Cyanophycin (multi-Larginyl-poli [L--aspartic acid]) polimer (n) in the cytosol. Cyanophycinase, encoded by WP_015051864.1.
- L-Arginine + L-Aspartate + 2 ATP + Cyanophycin (multi-Larginyl-poli [L--aspartic acid]) polimer (n) => 2 ADP + 2 H+ + 2 Phosphate + Cyanophycin (multi-Larginyl-poli [L--aspartic acid]) polimer (n+2) in the cytosol. Cyanophycin sinthetase, encoded by WP_015051863.1.
Subsystem: cyanophycin metabolism

- DCMP + H+ + H2O <=> DUMP + Ammonium in the cytosol. DCMP deaminase (EC 3.5.4.12), encoded by WP_015051772.1.
- Cytosine + Alpha-D-Ribose 1-phosphate => Cytidine + Phosphate in the cytosol. Pyrimidine-nucleoside phosphorylase (cytosine) (EC 2.4.2.2), encoded by WP_015050691.1.
Subsystem: Pyrimidine metabolism

- Dihydroneopterin => Glycolaldehyde + 2 Amino 4 hydroxy 6 hydroxymethyl 7 8 dihydropteridine in the cytosol. Dihydroneopterin aldolase, encoded by WP_015051703.1.
- 4-Aminobenzoate + 2 Amino 4 hydroxy 6 hydroxymethyl 7 8 dihydropteridine => Dihydropteroate + H2O in the cytosol. Dihydropteroate synthase, encoded by WP_015051704.1.
Subsystem: Folate biosynthesis

- Farnesyl diphosphate + 7 Isopentenyl diphosphate => 7 Diphosphate + All trans Decaprenyl diphosphate in the cytosol. Decaprenyl synthase (EC 2.5.1.91), encoded by WP_015050223.1.
- Isopentenyl diphosphate + All trans Decaprenyl diphosphate => Diphosphate + Undecaprenyl diphosphate in the cytosol. Undecaprenyl-diphosphate synthase, encoded by WP_015050223.1.
Subsystem: Polyprenyl Metabolism

- ATP + CoA + Tetradecanoate (n-C14:0) => AMP + Diphosphate + Tetradecanoyl-CoA (n-C14:0CoA) in the cytosol. Fatty acid  CoA ligase  tetradecanoate, encoded by WP_015050981.1.
Subsystem: Fatty Acid Degradation

- D-Fructose 1-phosphate <=> Dihydroxyacetone phosphate + D-Glyceraldehyde in the cytosol. D Fructose 1 phosphate D glyceraldehyde 3 phosphate lyase (EC 4.1.2.13), encoded by WP_015051807.1.
- GTP + H+ + D-Mannose 1-phosphate => GDP-D-mannose + Diphosphate in the cytosol. Mannose 1 phosphate guanylyltransferase (EC 2.7.7.13), encoded by WP_015050020.1.
Subsystem: Fructose and mannose metabolism

- Formate + NAD+ => CO2 + NADH in the cytosol. Formate dehydrogenase (EC 1.2.1.2), encoded by (WP_015049296.1 and WP_015051298.1) or (WP_015049339.1 and WP_015051298.1).
Subsystem: Methane metabolism

- O2 + Butanesulfonate + Flavin mononucleotide reduced => Butanal + FMN + H+ + H2O + Sulfite in the cytosol. FMN dependent monooxygenase  butanesulfonate, no gene assigned.
Subsystem: Phosphate and sulfur

- FMN + H+ + NADPH => NADP+ + Flavin mononucleotide reduced in the cytosol. FMN reductase  NADPH dependent, encoded by WP_015050789.1.
Subsystem: Membrane bioenergetics

- Glycine + H+ + Lipoylprotein => CO2 + S Aminomethyldihydrolipoylprotein in the cytosol. Glycine-cleavage complex (EC 1.4.4.2), encoded by WP_015050801.1 and WP_015050802.1 and WP_015050803.1 and WP_015050804.1.
- NAD+ + Dihydrolipoyl carrier protein LarG => H+ + NADH + Lipoyl carrier protein LarG in the cytosol. Dihydrolipoamide dehydrogenase, encoded by WP_015050801.1 and WP_015051031.1.
Subsystem: Glycine, serine and threonine metabolism

- 5,6,7,8-Tetrahydrofolate + S Aminomethyldihydrolipoylprotein => 5,10-Methylenetetrahydrofolate + Ammonium + Dihydrolipolprotein in the cytosol. Glycine cleavage complex (EC 2.1.2.10), encoded by WP_015050805.1.
Subsystem: One carbon pool by folate

- (R)-S-Lactoylglutathione <=> Reduced glutathione + Methylglyoxal in the cytosol. Glyoxalase I; Ni-dependent (EC 4.4.1.5), no gene assigned.
Subsystem: Calvin cycle/Pentose phosphate pathway

- 2 H+ + NADH + Hydroxylamine => H2O + NAD+ + Ammonium in the cytosol. Hydroxylamine reductase (EC 1.7.99.1), encoded by WP_015050024.1.
Subsystem: Nitrite metabolism

- L-Homoserine + NAD+ <=> L-Aspartate 4-semialdehyde + H+ + NADH in the cytosol. HSDx (EC 1.1.1.3), encoded by WP_015050641.1.
- L-Threonine => Acetaldehyde + Glycine in the cytosol. Threonine aldolase (EC 4.1.2.5), encoded by WP_015051773.1.
Subsystem: Glycine, serine, alanine, and threonine metabolism

- Butanoyl-CoA <=> Isobutyryl-CoA in the cytosol. Isobutyryl-CoA mutase (EC 5.4.99.13), no gene assigned.
- ATP + Phosphate + Pyruvate => AMP + H+ + Phosphoenolpyruvate + Diphosphate in the cytosol. Pyruvate,phosphate dikinase. (EC 2.7.9.1), encoded by WP_015049736.1.
Subsystem: Central Metabolism

- Isocitrate + NAD+ <=> 2-Oxoglutarate + CO2 + NADH in the cytosol. Isocitrate dehydrogenase (NAD) (EC 1.1.1.41), encoded by WP_015050014.1.
Subsystem: Citrate cycle (TCA cycle)

- Menaquinol 8 + 2 Pyruvate + Dihydrolipoyl carrier protein LarG <=> 2 D-Lactate + Menaquinone 8 + Lipoyl carrier protein LarG in the cytosol. Lactate dehydrogenase, encoded by WP_015050139.1 and WP_015050140.1 and WP_015051031.1.
Subsystem: Anaplerotic Pathway

- D-Glucose 6-phosphate => 1D-myo-Inositol 1-phosphate in the cytosol. Myo Inositol 1 phosphate synthase (EC 5.5.1.4), encoded by WP_015051149.1.
Subsystem: Inositol phosphate metabolism

- CoA + NAD+ + Propanal <=> H+ + NADH + Propanoyl-CoA in the cytosol. Methylmalonate-semialdehyde dehydrogenase (propanol) (EC 1.2.1.87), no gene assigned.
Subsystem: 1 2 Propanediol Catabolism

- H+ + Nicotinate + 5-Phospho-alpha-D-ribose 1-diphosphate => Nicotinate D-ribonucleotide + Diphosphate in the cytosol. NAPRTase (EC 2.4.2.11), encoded by WP_028990924.1.
Subsystem: Nicotinate and nicotinamide metabolism

- ATP + H2O => ADP + H+ + Phosphate in the cytosol. Nucleoside-triphosphatase (ATP) (EC 3.6.4.9), encoded by WP_015050162.1 or WP_015050511.1 or WP_015051180.1.
- ATP + H2O => ADP + H+ + Phosphate in the cytosol. ATP maintenance requirement (EC 3.6.1.15, 3.6.1.3, 3.6.1.5), spontaneous (no gene).
Subsystem: Biomass and maintenance functions

- 5 H+ + Nitrite + 2 Ferredoxin (reduced form 4:2) => H2O + 2 Ferredoxin (oxidized form 4:2) + Hydroxylamine in the cytosol. Nitrite Reductase (hydroxylamine forming), no gene assigned.
Subsystem: Nitrate Reduction Pathway

- H+ + Oxalate => CO2 + Formate in the cytosol. Oxalate decarboxylase (EC 4.1.1.2), no gene assigned.
Subsystem: Photorespiration/Glyoxylate Degredation

- ATP + N2-Formyl-N1-(5-phospho-D-ribosyl)glycinamide + L-Glutamine + H2O => ADP + 2-(Formamido)-N1-(5-phospho-D-ribosyl)acetamidine + L-Glutamate + 2 H+ + Phosphate in the cytosol. Phosphoribosylformylglycinamidine synthase (EC 6.3.5.3), encoded by WP_015049955.1 and WP_015049956.1 and WP_015049957.1.
- ATP + 2-(Formamido)-N1-(5-phospho-D-ribosyl)acetamidine => ADP + 5-amino-1-(5-phospho-D-ribosyl)imidazole + H+ + Phosphate in the cytosol. Phosphoribosylaminoimidazole synthetase (EC 6.3.3.1), encoded by WP_015049959.1.
Subsystem: Nucleotides and nucleic acids

- H2O + Raffinose => D-Fructose + Melibiose in the cytosol. Raffinose hydrolyzing enzyme (EC 3.2.1.26), encoded by WP_015050272.1.
Subsystem: Raffinose Metabolism

- D-Fructose 6-phosphate + UDPglucose => H+ + Sucrose 6-phosphate + UDP in the cytosol. Sucrose phosphate synthase (EC 2.4.1.14), encoded by WP_037999161.1.
- H2O + Sucrose 6-phosphate => Phosphate + Sucrose in the cytosol. Sucrose-phosphate phosphatase (EC 3.1.3.24), encoded by WP_015051090.1.
Subsystem: Glycogen and sucrose metabolism

- Pyruvate + L-Serine <=> L-Alanine + Hydroxypyruvate in the cytosol. Serine-pyruvate aminotransferase (EC 2.6.1.51), encoded by WP_015049190.1.
Subsystem: Alanine, aspartate and glutamate metabolism

- H+ + NADPH + Succinyl-CoA <=> CoA + NADP+ + Succinic semialdehyde in the cytosol. Succinyl-coA reductase (NADPH) (EC 1.2.1.76), no gene assigned.
Subsystem: Oxidoreduction of electron transfer metabolites

- ATP [cytosol] + H2O [cytosol] + Succinate [extracellular space] => ADP [cytosol] + H+ [cytosol] + Phosphate [cytosol] + Succinate [cytosol]. Succinate transport via ABC system, encoded by WP_015051444.1.
Subsystem: SUCC transport

- Succinate [cytosol] + Fumarate [extracellular space] <=> Fumarate [cytosol] + Succinate [extracellular space]. Succinate:fumarate antiporter, no gene assigned.
Subsystem: FUM transport

- ATP [cytosol] + H2O [cytosol] + L-Threonine [extracellular space] => ADP [cytosol] + H+ [cytosol] + Phosphate [cytosol] + L-Threonine [cytosol]. L-threonine transport via ABC system, encoded by WP_015049215.1 and WP_015049216.1 and WP_015049218.1 and WP_015049219.1 and WP_015051427.1.
Subsystem: ATP-driven transport

- H2O + UDP-N-acetyl-D-glucosamine => N-Acetyl-D-mannosamine + H+ + UDP in the cytosol. UDP-N-acetyl-D-glucosamine 2-epimerase (Hydrolysis) (EC 5.1.3.7), encoded by WP_037999152.1.
Subsystem: Aminosugar metabolism

- 2 H+ + H2O + Urea => CO2 + 2 Ammonium in the cytosol. Urease (EC 3.5.1.5), no gene assigned.
Subsystem: UREA CYCLE